Organism: Oceanisphaera arctica. Proteins placed by automatic annotation (unreviewed entries).

Sub-pathway: 3-deoxy-D-manno-octulosonate from D-ribulose 5-phosphate
Step 2 of 3: 3-deoxy-8-phosphooctulonate synthase (EC 2.5.1.55). Genes: kdsA (UN63_10940, A0A2P5TKY4)
  D-arabinose 5-phosphate + phosphoenolpyruvate + H2O = 3-deoxy-alpha-D-manno-2-octulosonate-8-phosphate + phosphate [RHEA:14053]

Pathway: 3-deoxy-D-manno-octulosonate biosynthesis (carbohydrate biosynthesis) in Oceanisphaera arctica.
